Cargo recognition for clathrin-mediated endocytosis

Organism: Drosophila melanogaster
Source: Reactome R-DME-8856825

Inferred computationally, by protein orthology, from the curated human pathway; names of forms and residue numbers follow that pathway's proteins.

Parent pathway: Clathrin-mediated endocytosis

PMID: 20485680, 20448150, 24186068, 23482940, 16870701, 16382132, 12952941, 19696796, 14985334

Steps, following the curated links (steps without a link are placed after those that make their inputs):

Step 1. STON2 is neddylated
Reaction: stnB + NEDD8(1-81) → stnB {neddylated lysine}
Takes place in: cytosol
PMID: 21102408
Followed by: step 2

Step 2. NEDD8-STON binds TOR1 hexamer and COP9 complex
Reaction: TOR1 hexamer + COP9 + stnB {neddylated lysine} → NEDD8-STONs:TOR1 hexamer:COP9
Takes place in: cytosol
Where:
  TOR1 hexamer = any of TOR1A hexamer, TOR1B hexamer
  TOR1A hexamer = complex of 6 Homologues of TOR1A
  Homologues of TOR1A = any of TOR1A (Torsin), TOR1A (CG4880)
  TOR1B hexamer = complex of 6 TOR1B (Torsin)
  COP9 = complex of CSN7, CSN4, CSN1b, alien, CSN6, CSN3, CSN8, COPS5 (CSN5)
  NEDD8-STONs:TOR1 hexamer:COP9 = complex of TOR1 hexamer, COP9, stnB {neddylated lysine}
PMID: 21102408
Followed by: step 3

Step 3. COP9 and TOR1 deneddylate STON2
Reaction: NEDD8-STONs:TOR1 hexamer:COP9 → TOR1 hexamer + stnB + COP9 + NEDD8(1-81)
Takes place in: cytosol
Catalysed by: NEDD8-STONs:TOR1 hexamer:COP9, deNEDDylase activity (active unit: CSN4)
PMID: 21102408

Step 4. STON2 binds SYT proteins
Reaction: SYT dimers [plasma membrane] + stnB [cytosol] → STON2,1:SYT dimers [plasma membrane]
Where:
  SYT dimers = any of SYT1 dimer, SYT2 dimer, SYT9 dimer, SYT11 dimer, SYT8 dimer
  SYT1 dimer = complex of 2 SYT1
  SYT2 dimer = complex of 2 Homologues of SYT2
  Homologues of SYT2 = any of Sytalpha(1-419), SYT2 (Syt1)
  SYT9 dimer = complex of 2 Sytbeta
  SYT11 dimer = complex of 2 Syt4
  SYT8 dimer = complex of 2 Homologues of SYT8
  Homologues of SYT8 = any of Sytalpha(1-387), SYT8 (Syt1)
  STON2,1:SYT dimers = complex of SYT dimers, stnB
PMID: 19732400, 14726597, 11454741, 16459302, 18166656
Leads on, in another pathway, to: CLASP proteins and cargo are recruited to the nascent clathrin-coated pit (in Clathrin-mediated endocytosis)

Step 5. AP2 binds chlorpromazine
Reaction: chlorpromazine + AP-2 Complex → AP2:chlorpromazine
Takes place in: cytosol
Where:
  chlorpromazine = chlorpromazine [Guide to Pharmacology:83]
  AP-2 Complex = complex of AP-1-2beta(1-937), AP-2alpha(1-939), AP2M1 (AP-2mu), AP-2sigma
  AP2:chlorpromazine = complex of chlorpromazine, AP-2 Complex
PMID: 17522231, 12429842

Step 6. AP-2 directly binds some endocytic cargo
Reaction: AP-2 cargo [plasma membrane] + AP-2 Complex [cytosol] → AP-2:cargo [plasma membrane]
Inhibitors (-): AP2:chlorpromazine [cytosol]
Where:
  AP-2 cargo = any of AP-2 YXXPhi cargo, nebu(1-477)
  AP-2 YXXPhi cargo = any of KIAA0319 dimer, Lerp, rgn, VAChT, Homologues of PolyUb-CFTR
  KIAA0319 dimer = complex of 2 Dmel\CG7565
  Homologues of PolyUb-CFTR = any of PolyUb-CFTR (Mrp5), PolyUb-CFTR (l(2)03659), Dme_CG9270 {ubiquitinylated lysine}, CG17338 (CG31793) {ubiquitinylated lysine}, PolyUb-CFTR (rdog), Dmel\CG11898 {ubiquitinylated lysine}, PolyUb-CFTR (Mrp4), CG17338 (CG31792) {ubiquitinylated lysine}, Dme_CG7627 {ubiquitinylated lysine}, Dmel\CG10505 {ubiquitinylated lysine}
  PolyUb-CFTR (Mrp5): with ubiquitinylated lysine
  PolyUb-CFTR (l(2)03659): with ubiquitinylated lysine
  PolyUb-CFTR (rdog): with ubiquitinylated lysine
  PolyUb-CFTR (Mrp4): with ubiquitinylated lysine
  AP-2:cargo = complex of AP-2 cargo, AP-2 Complex
PMID: 7569928, 17713526, 26403691, 17267500, 16903783, 12086608, 18032517, 15473838, 16723738, 16516836, 1535555, 21995445, 20351096, 3417785, 24186068, 2890644, 2257624, 11071885, 1317852, 19140243, 9812899, 17360967
Leads on, in another pathway, to: CLASP proteins and cargo are recruited to the nascent clathrin-coated pit (in Clathrin-mediated endocytosis)

Step 7. ARRB bind GPCRs
Reaction: ARRB [cytosol] + ARRB-binding GPCRs [plasma membrane] → ARRB:ARRB-binding GPCRs [plasma membrane]
Where:
  ARRB = any of Homologues of ARRB1, krz(1-409)
  Homologues of ARRB1 = any of Arr1, Arr2, krz(1-418), ARRB1 (CG32683)
  ARRB-binding GPCRs = any of Homologues of CHRM2, pS-ADRB2:Catecholamine
  Homologues of CHRM2 = any of mAChR-A(1-466), mAChR-B(1-466)
  pS-ADRB2:Catecholamine = complex of ADR, NAd, Homologues of pS-ADRB2
  ADR, NAd = any of ADR, NAd
  ADR = (R)-adrenaline(1+)
  NAd = (R)-noradrenaline(1+)
  Homologues of pS-ADRB2 = any of phospho-Octbeta3R, phospho-Octbeta2R, phospho-Dmel\CG12290, phospho-Octbeta1R
  phospho-Octbeta3R: with O-phospho-L-serine
  phospho-Octbeta2R: with O-phospho-L-serine
  phospho-Dmel\CG12290: with O-phospho-L-serine
  phospho-Octbeta1R: with O-phospho-L-serine
  ARRB:ARRB-binding GPCRs = complex of ARRB-binding GPCRs, ARRB
PMID: 17456551, 26829388, 16903783, 12958364, 7822302, 8553074, 19853559, 16516836, 12464600, 24680432, 8837779, 24186068, 16460808
Followed by: step 8
Leads on, in another pathway, to: CLASP proteins and cargo are recruited to the nascent clathrin-coated pit (in Clathrin-mediated endocytosis)

Step 8. ARBB recruits GPCRs into clathrin-coated pits
Reaction: PI(4,5)P2:p-T156 AP-2:clathrin:FCHO1,2:ITSNs:EPS15:REPS1:SGIP1:NECAPs:AAK1 + ARRB:ARRB-binding GPCRs → ARBBs:ARBB-binding GPCRs:clathrin-coated pit
Takes place in: plasma membrane
Inhibitors (-): UBQLN2:UIM-containing proteins [cytosol]
Where:
  PI(4,5)P2:p-T156 AP-2:clathrin:FCHO1,2:ITSNs:EPS15:REPS1:SGIP1:NECAPs:AAK1 = complex of PIP2, 2 Clathrin Triskelion, NECAPs, Ghost homologue of SGIP1, FCHO1,2 dimer, Dap160(1-1721), Ghost homologue of AAK1, Eps-15(1-896), 3 p-T156 AP-2 Complex, Reps(1-796)
  PIP2 = 1-phosphatidyl-1D-myo-inositol 4,5-bisphosphate(5-)
  Clathrin Triskelion = complex of 3 Clc, 3 Chc(2-1675)
  NECAPs = any of NECAP1 (CG9132), NECAP2 (CG9132)
  FCHO1,2 dimer = any of FCHO1 dimer, FCHO2 dimer
  FCHO1 dimer = complex of 2 Sgip1 (CG8176)(1-889)
  FCHO2 dimer = complex of 2 Sgip1 (CG8176)(1-810)
  p-T156 AP-2 Complex = complex of p-T156 AP2M1 (AP-2mu), AP-1-2beta(1-937), AP-2alpha(1-939), AP-2sigma
  p-T156 AP2M1 (AP-2mu): with O-phospho-L-threonine at 156
  ARBBs:ARBB-binding GPCRs:clathrin-coated pit = complex of PI(4,5)P2:p-T156 AP-2:clathrin:FCHO1,2:ITSNs:EPS15:REPS1:SGIP1:NECAPs:AAK1, ARRB:ARRB-binding GPCRs
  UBQLN2:UIM-containing proteins = complex of Homologues of UBQLN2, EPS15,EPN1,EPN2
  Homologues of UBQLN2 = any of UBQLN2 (CG31528), Ubqn(2-624)
  EPS15,EPN1,EPN2 = any of Eps-15(1-896), lqf
PMID: 8837779, 18199683, 11588219, 9169477, 10097102, 16460808
Leads on, in another pathway, to: CLASP proteins and cargo are recruited to the nascent clathrin-coated pit (in Clathrin-mediated endocytosis)

Step 9. PICALM binds R-SNAREs
Reaction: lap [cytosol] + VAMP2,3,8 [plasma membrane] → PICALM:VAMP2,3,8 [plasma membrane]
Where:
  VAMP2,3,8 = any of Homologues of VAMP2, Syb(2-100), Homologues of VAMP8
  Homologues of VAMP2 = any of Syb(2-116), nSyb(2-116)
  Homologues of VAMP8 = any of Syb(1-100), nSyb(1-100)
  PICALM:VAMP2,3,8 = complex of lap, VAMP2,3,8
PMID: 10436022, 22118466
Leads on, in another pathway, to: CLASP proteins and cargo are recruited to the nascent clathrin-coated pit (in Clathrin-mediated endocytosis)

Step 10. Epsin family proteins bind ubiquitinated cargo
Reaction: EPS15,EPN1,EPN2 [cytosol] + ubiquitinated cargo [plasma membrane] → EPS15,EPN1,EPN2:ubiquitinated cargo [plasma membrane]
Where:
  ubiquitinated cargo = any of EGF-like ligands:Ub-p-6Y-EGFR:p-Y371-CBL:GRB2:REPS2, EGF-like ligands:p-6Y-EGFR:p-Y371-CBL:GRB2:CIN85:Endophilin:Epsin:EPS15L1:p-EPS15:HGS:STAM:Clathrin
  EGF-like ligands:Ub-p-6Y-EGFR:p-Y371-CBL:GRB2:REPS2 = complex of EGF-like ligands:Ub-p-6Y-EGFR:p-Y371-CBL:GRB2, Reps(1-660)
  EGF-like ligands:Ub-p-6Y-EGFR:p-Y371-CBL:GRB2 = complex of 2 cue(971-1023), 2 ubiquitin, 2 p-6Y-EGFR (Egfr), 2 p-Y371-CBL:GRB2
  ubiquitin = any of UBI-P63E 12 (RpL40), Ubi-p5E(1-76), UBI-P63E 1, UBI-P63E 2, UBI-P63E 3, UBI-P63E 11 (RpS27A), RpS27A(77-152)
  p-6Y-EGFR (Egfr): with O4'-phospho-L-tyrosine at 1016, O4'-phospho-L-tyrosine at 1069, O4'-phospho-L-tyrosine at 1092, O4'-phospho-L-tyrosine at 1110, O4'-phospho-L-tyrosine at 1172, O4'-phospho-L-tyrosine at 1197
  p-Y371-CBL:GRB2 = complex of phospho-Cbl {O4'-phospho-L-tyrosine at 371}, drk(1-217)
  EGF-like ligands:p-6Y-EGFR:p-Y371-CBL:GRB2:CIN85:Endophilin:Epsin:EPS15L1:p-EPS15:HGS:STAM:Clathrin = complex of Eps-15(2-864), 2 cue(971-1023), Clathrin:AP-2 complex, p-Eps15:HGS:STAM, 2 p-6Y-EGFR (Egfr), CIN85:endophilin, 2 drk(1-217), 2 phospho-Cbl {O4'-phospho-L-tyrosine at 371}, lqf
  Clathrin:AP-2 complex = complex of AP-2 complex, Clathrin
  AP-2 complex = complex of AP-2sigma, AP2M1 (AP-2mu), AP-1-2beta(1-937), AP-2alpha(1-977)
  Clathrin = complex of 3 Clc, 3 Chc(2-1675)
  p-Eps15:HGS:STAM = complex of STAM, phospho-Eps-15, HGS (Hrs)
  phospho-Eps-15: with O4'-phospho-L-tyrosine at 849
  CIN85:endophilin = complex of SH3KBP1 tetramer, SH3GLs
  SH3KBP1 tetramer = complex of 4 cindr
  SH3GLs = any of SH3GL2 dimer, SH3GL1 dimer, SH3GL3 dimer
  SH3GL2 dimer = complex of 2 EndoA(1-352)
  SH3GL1 dimer = complex of 2 EndoA(1-368)
  SH3GL3 dimer = complex of 2 EndoA(1-347)
  EPS15,EPN1,EPN2:ubiquitinated cargo = complex of EPS15,EPN1,EPN2, ubiquitinated cargo
PMID: 19696798, 22357968, 16903783, 24746795, 11919637, 9723620, 24384571, 22942912, 11988742, 12717448, 10567358
Leads on, in another pathway, to: CLASP proteins and cargo are recruited to the nascent clathrin-coated pit (in Clathrin-mediated endocytosis)

Step 11. AGFG1 binds VAMP7
Reaction: VAMP7 [plasma membrane] + drongo [cytosol] → AGFG1:VAMP7 [plasma membrane]
Where:
  AGFG1:VAMP7 = complex of VAMP7, drongo
PMID: 18819912, 9303539, 22484487, 18775314, 10613896, 16903783
Leads on, in another pathway, to: CLASP proteins and cargo are recruited to the nascent clathrin-coated pit (in Clathrin-mediated endocytosis)

Step 12. UBQLNs bind UIM-containing adaptor proteins
Reaction: EPS15,EPN1,EPN2 + UBQLN2,1 → UNQLNs:UIM proteins
Takes place in: cytosol
Where:
  UBQLN2,1 = any of Homologues of UBQLN2, Homologues of UBQLN1
  Homologues of UBQLN1 = any of UBQLN1 (CG31528), Ubqn(2-589)
  UNQLNs:UIM proteins = complex of EPS15,EPN1,EPN2, UBQLN2,1
PMID: 18199683, 10983987, 14662753, 16159959, 11076969

Participating genes (72): AP-1-2beta, AP-2alpha, AP-2mu, AP-2sigma, Arr1, Arr2, CG10505, CG11898, CG12290, CG31528, CG31792, CG31793, CG32683, CG4880, CG7565, CG7627, CG8176, CG9132, CG9270, CSN1b, CSN3, CSN4, CSN5, CSN6, CSN7, CSN8, Cbl, Chc, Clc, Dap160, Egfr, EndoA, Eps-15, Hrs, Lerp, Mrp4, Mrp5, Nedd8, Octbeta1R, Octbeta2R, Octbeta3R, Reps, RpL40, RpS27A, Stam, Syb, Syt1, Syt4, Sytalpha, Sytbeta, Torsin, Ubi-p5E, Ubi-p63E, Ubqn, VAChT, Vamp7, alien, cindr, cue, drk, drongo, krz, l(2)03659, lap, lqf, mAChR-A, mAChR-B, nSyb, nebu, rdog, rgn, stnB